Triacylglycerol biosynthesis in Absidia repens

Class: Glycerolipid metabolism. Proteins placed by automatic annotation (unreviewed entries).

Member: diacylglycerol O-acyltransferase (EC 2.3.1.20). Genes: BCR42DRAFT_421065 (A0A1X2I963), BCR42DRAFT_410894 (A0A1X2IL08), BCR42DRAFT_401877 (A0A1X2IX98), BCR42DRAFT_401960 (A0A1X2IXD0)
  an acyl-CoA + a 1,2-diacyl-sn-glycerol = a triacyl-sn-glycerol + CoA [RHEA:10868]
Member: diacylglycerol O-acyltransferase (EC 2.3.1.20); long-chain-alcohol O-fatty-acyltransferase (EC 2.3.1.75). Genes: BCR42DRAFT_423284 (A0A1X2I5X6), BCR42DRAFT_475954 (A0A1X2IQ41)
  an acyl-CoA + a 1,2-diacyl-sn-glycerol = a triacyl-sn-glycerol + CoA [RHEA:10868]
  a long chain fatty alcohol + a fatty acyl-CoA = a long-chain alcohol wax ester + CoA [RHEA:38443]
